Multi-process regulation > phosphatidylinositol and inositol phosphate system > degradation > inositol-phosphate monophosphatase (IMPL)
Carica papaya, MapMan bin assignment (PLAZA 5.0)

Identifier: 27.5.2.2
Parent bin: Multi-process regulation > phosphatidylinositol and inositol phosphate system > degradation

Genes assigned to this bin (1):
- Cpa.g.sc135.22
